Peptide metabolism in Campylobacter hominis ATCC BAA 381
Subsystem of AGORA2 Campylobacter hominis ATCC BAA 381, a genome-scale metabolic model of Campylobacter hominis ATCC BAA 381, version 2.01. It holds 18 reactions and 4 genes.

1. Hydrolysis of L-alanyl-L-aspartate (ALAASP1c), EC 3.4.11.23
   L-alanyl-L-aspartate + H2O <-> L-alanine + L-aspartate  (cytosol)
   Genes: 6666666.58932.peg.1203 or 6666666.58932.peg.805 or 6666666.58932.peg.105 or 6666666.58932.peg.1040
   MetaNetX MNXR63966

2. Hydrolysis of L-alanyl-L-glutamine (ALAGLN1c), EC 3.4.11.23
   L-alanyl-L-glutamine + H2O <-> L-alanine + L-glutamine  (cytosol)
   Genes: 6666666.58932.peg.1203 or 6666666.58932.peg.805 or 6666666.58932.peg.105 or 6666666.58932.peg.1040
   MetaNetX MNXR63967

3. Hydrolysis of L-alanyl-L-glutamate (ALAGLU1c), EC 3.4.11.23
   L-alanyl-L-glutamate + H2O <-> L-alanine + L-glutamate  (cytosol)
   Genes: 6666666.58932.peg.1203 or 6666666.58932.peg.805 or 6666666.58932.peg.105 or 6666666.58932.peg.1040
   MetaNetX MNXR46338

4. Hydrolysis of L-alanylglycine (ALAGLY1c), EC 3.4.11.23
   L-alanylglycine + H2O <-> L-alanine + Glycine  (cytosol)
   Genes: 6666666.58932.peg.1203 or 6666666.58932.peg.805 or 6666666.58932.peg.105 or 6666666.58932.peg.1040
   MetaNetX MNXR63968

5. Hydrolysis of L-alanyl-L-histidine (ALAHIS1c), EC 3.4.11.23
   L-alanyl-L-histidine + H2O <-> L-alanine + L-histidine  (cytosol)
   Genes: 6666666.58932.peg.1203 or 6666666.58932.peg.805 or 6666666.58932.peg.105 or 6666666.58932.peg.1040
   MetaNetX MNXR63969

6. Hydrolysis of L-alanyl-L-leucine (ALALEU1c), EC 3.4.11.23
   L-alanyl-L-leucine + H2O <-> L-alanine + L-leucine  (cytosol)
   Genes: 6666666.58932.peg.1203 or 6666666.58932.peg.805 or 6666666.58932.peg.105 or 6666666.58932.peg.1040
   MetaNetX MNXR14387

7. Hydrolysis of L-alanyl-L-threonine (ALATHR1c), EC 3.4.11.23
   L-alanyl-L-threonine + H2O <-> L-alanine + L-threonine  (cytosol)
   Genes: 6666666.58932.peg.1203 or 6666666.58932.peg.805 or 6666666.58932.peg.105 or 6666666.58932.peg.1040
   MetaNetX MNXR80879

8. Hydrolysis of L-methionyl-L-alanine (METALA1c), EC 3.4.11.23
   H2O + L-methionyl-L-alanine <-> L-alanine + L-methionine  (cytosol)
   Genes: 6666666.58932.peg.1203 or 6666666.58932.peg.105 or 6666666.58932.peg.1040 or 6666666.58932.peg.805
   MetaNetX MNXR80876

9. Hydrolysis of Glycyl-L-methionine (GLYMET1c), EC 3.4.11.23
   Glycyl-L-methionine + H2O <-> Glycine + L-methionine  (cytosol)
   Genes: 6666666.58932.peg.1203 or 6666666.58932.peg.805 or 6666666.58932.peg.105 or 6666666.58932.peg.1040
   MetaNetX MNXR63965

10. Hydrolysis of Glycyl-L-asparagine (GLYASN1c), EC 3.4.11.23
   Glycyl-L-asparagine + H2O <-> L-asparagine + Glycine  (cytosol)
   Genes: 6666666.58932.peg.1203 or 6666666.58932.peg.805 or 6666666.58932.peg.105 or 6666666.58932.peg.1040
   MetaNetX MNXR63971

11. Hydrolysis of Glycyl-L-aspartate (GLYASP1c), EC 3.4.11.23
   Glycyl-L-aspartate + H2O <-> L-aspartate + Glycine  (cytosol)
   Genes: 6666666.58932.peg.1203 or 6666666.58932.peg.805 or 6666666.58932.peg.105 or 6666666.58932.peg.1040
   MetaNetX MNXR63975

12. Hydrolysis of Glycyl-L-glutamine (GLYGLN1c), EC 3.4.11.23
   Glycyl-L-glutamine + H2O <-> L-glutamine + Glycine  (cytosol)
   Genes: 6666666.58932.peg.1203 or 6666666.58932.peg.805 or 6666666.58932.peg.105 or 6666666.58932.peg.1040
   MetaNetX MNXR63972

13. Hydrolysis of Glycyl-L-glutamate (GLYGLU1c), EC 3.4.11.23
   Glycyl-L-glutamate + H2O <-> L-glutamate + Glycine  (cytosol)
   Genes: 6666666.58932.peg.1203 or 6666666.58932.peg.805 or 6666666.58932.peg.105 or 6666666.58932.peg.1040
   MetaNetX MNXR63973

14. Hydrolysis of Glycylleucine (GLYLEUHYDROc), EC 3.4.11.2
   Glycylleucine + H2O <-> Glycine + L-leucine  (cytosol)
   Genes: 6666666.58932.peg.1203 or 6666666.58932.peg.805 or 6666666.58932.peg.105 or 6666666.58932.peg.1040
   MetaNetX MNXR100349

15. Hydrolysis of Glycylphenylalanine (GLYPHEHYc), EC 3.4.11.2
   Glycylphenylalanine + H2O <-> Glycine + L-phenylalanine  (cytosol)
   Genes: 6666666.58932.peg.1203 or 6666666.58932.peg.805 or 6666666.58932.peg.105 or 6666666.58932.peg.1040
   MetaNetX MNXR100357

16. Hydrolysis of Prolylglycine (GLYPROPRO1c), EC 3.4.13.18
   Glycylproline + H2O <-> Glycine + L-proline  (cytosol)
   Genes: 6666666.58932.peg.1203 or 6666666.58932.peg.805 or 6666666.58932.peg.105 or 6666666.58932.peg.1040
   MetaNetX MNXR100360

17. Hydrolysis of Glycyl-L-tyrosine (GLYTYR1c), EC 3.4.11.23
   Glycyl-L-tyrosine + H2O <-> Glycine + L-tyrosine  (cytosol)
   Genes: 6666666.58932.peg.1203 or 6666666.58932.peg.805 or 6666666.58932.peg.105 or 6666666.58932.peg.1040
   MetaNetX MNXR29607

18. Gly-Cys aminopeptidase (AMPTASEGC)
   Gly-Cys + H2O -> L-cysteine + Glycine  (cytosol)
   Genes: 6666666.58932.peg.1203 or 6666666.58932.peg.805 or 6666666.58932.peg.105 or 6666666.58932.peg.1040
   MetaNetX MNXR29604